# Cyanoamino acid metabolism - Roseateles depolymerans
KEGG pathway rdp00460
Organism: Roseateles depolymerans (Prokaryotes > Bacteria > Betaproteobacteria > Roseateles)
Derived from the reference map by orthology, which does not show that the pathway is active here.
Class: Metabolism > Metabolism of other amino acids

Reactions
L-Asparagine => L-Aspartate. L-Asparagine + H2O <=> L-Aspartate + Ammonia (R00485, EC 3.5.1.1). Catalysed by L-asparaginase: RD2015_2308; L-asparaginase / beta-aspartyl-peptidase: RD2015_3581.
3-Cyano-L-alanine => gamma-Glutamyl-beta-cyanoalanine. 3-Cyano-L-alanine + L-Glutamate <=> gamma-Glutamyl-beta-cyanoalanine + H2O (R03970, EC 2.3.2.2). Catalysed by gamma-glutamyltranspeptidase / glutathione hydrolase: RD2015_2553, RD2015_3982.
3-Aminopropiononitrile => gamma-Glutamyl-beta-aminopropiononitrile. 3-Aminopropiononitrile + L-Glutamate <=> gamma-Glutamyl-beta-aminopropiononitrile + H2O (R03971, EC 2.3.2.2). Catalysed by gamma-glutamyltranspeptidase / glutathione hydrolase: RD2015_2553, RD2015_3982.
Dhurrin => (S)-4-Hydroxymandelonitrile. Dhurrin + H2O <=> (S)-4-Hydroxymandelonitrile + beta-D-Glucose (R10035, EC 3.2.1.21). Catalysed by beta-glucosidase: RD2015_2813, RD2015_4475.
Glycine <=> L-Serine. 5,10-Methylenetetrahydrofolate + Glycine + H2O <=> Tetrahydrofolate + L-Serine (R00945, EC 2.1.2.1). Catalysed by glycine hydroxymethyltransferase: RD2015_2369.
Prunasin => Mandelonitrile. Prunasin + H2O <=> Mandelonitrile + D-Glucose (R02558, EC 3.2.1.21). Catalysed by beta-glucosidase: RD2015_2813, RD2015_4475.
Amygdalin => Prunasin. Prunasin + D-Glucose <=> Amygdalin + H2O (R02985, EC 3.2.1.21). Catalysed by beta-glucosidase: RD2015_2813, RD2015_4475.
Lotaustralin => (2R)-2-Hydroxy-2-methylbutanenitrile. Lotaustralin + H2O <=> (2R)-2-Hydroxy-2-methylbutanenitrile + beta-D-Glucose (R10039, EC 3.2.1.21). Catalysed by beta-glucosidase: RD2015_2813, RD2015_4475.
Linamarin => Acetone cyanohydrin. Linamarin + H2O <=> Acetone cyanohydrin + beta-D-Glucose (R10040, EC 3.2.1.21). Catalysed by beta-glucosidase: RD2015_2813, RD2015_4475.
